Tricarboxylic acid cycle in Corynebacterium choanae

Class: Carbohydrate metabolism. Proteins placed by automatic annotation (unreviewed entries).

Sub-pathway: (S)-malate from fumarate
Step 1 of 1: fumarate hydratase (EC 4.2.1.2). Genes: fumC (CCHOA_03840, A0A3G6J567)
  (S)-malate = fumarate + H2O [RHEA:12460]

Sub-pathway: oxaloacetate from (S)-malate (quinone route)
Step 1 of 1: malate dehydrogenase (quinone) (EC 1.1.5.4). Genes: mqo (CCHOA_07225, A0A3G6J6Z0)
  (S)-malate + a quinone = a quinol + oxaloacetate [RHEA:46012]

Sub-pathway: isocitrate from oxaloacetate
Step 1 of 2: citrate synthase (unknown stereospecificity) (EC 2.3.3.16); citrate (Si)-synthase (EC 2.3.3.1). Genes: gltA2 (CCHOA_03110, A0A3G6J4M8)
  oxaloacetate + acetyl-CoA + H2O = citrate + CoA + H(+) [RHEA:16845]
Step 2 of 2: aconitate hydratase (EC 4.2.1.3); 2-methylisocitrate dehydratase (EC 4.2.1.99). Genes: acn (CCHOA_06030, A0A3G6J681)
  citrate = D-threo-isocitrate [RHEA:10336]
  (2S,3R)-3-hydroxybutane-1,2,3-tricarboxylate = 2-methyl-cis-aconitate + H2O [RHEA:17941]

Sub-pathway: succinyl-CoA from 2-oxoglutarate (dehydrogenase route)
Step 1 of 1: dihydrolipoyllysine-residue succinyltransferase (EC 2.3.1.61); oxoglutarate dehydrogenase (succinyl-transferring) (EC 1.2.4.2). Genes: odhA (CCHOA_04315, A0A3G6J618)
  N(6)-[(R)-dihydrolipoyl]-L-lysyl-[protein] + succinyl-CoA = N(6)-[(R)-S(8)-succinyldihydrolipoyl]-L-lysyl-[protein] + CoA [RHEA:15213]
  N(6)-[(R)-lipoyl]-L-lysyl-[protein] + 2-oxoglutarate + H(+) = N(6)-[(R)-S(8)-succinyldihydrolipoyl]-L-lysyl-[protein] + CO2 [RHEA:12188]
